MapMan bin: Phytohormone action > signalling peptides > NCRP (non-cysteine-rich-peptide) category > CLE-TDIF-peptide activity > TDIF-precursor polypeptide
Species: Quercus lobata
Database: MapMan bin assignment (PLAZA 5.0)
Identifier: 11.10.1.9.1
Parent bin: Phytohormone action > signalling peptides > NCRP (non-cysteine-rich-peptide) category > CLE-TDIF-peptide activity

Genes assigned to this bin (3):
- QL06p024084
- QL09p054716
- QL11p011002
